Pyridoxal 5'-phosphate salvage in Cryptotermes secundus

Class: Cofactor metabolism. Proteins placed by automatic annotation (unreviewed entries).

Sub-pathway: pyridoxal 5'-phosphate from pyridoxal
Step 1 of 1: pyridoxal kinase (EC 2.7.1.35). Genes: B7P43_G08741 (A0A2J7RNQ5)
  pyridoxal + ATP = pyridoxal 5'-phosphate + ADP + H(+) [RHEA:10224]
  pyridoxamine + ATP = pyridoxamine 5'-phosphate + ADP + H(+) [RHEA:25104]
  pyridoxine + ATP = pyridoxine 5'-phosphate + ADP + H(+) [RHEA:25108]
Step 1 of 1: pyridoxal kinase (EC 2.7.1.35). Genes: B7P43_G08741 (A0A2J7RNS6)
  pyridoxal + ATP = pyridoxal 5'-phosphate + ADP + H(+) [RHEA:10224]
  pyridoxine + ATP = pyridoxine 5'-phosphate + ADP + H(+) [RHEA:25108]
  pyridoxamine + ATP = pyridoxamine 5'-phosphate + ADP + H(+) [RHEA:25104]

Not placed at a step:
Other members. Genes: PNPO (B7P43_G16465, A0A2J7PGW7)
